Proteasome - Oncorhynchus kisutch (coho salmon)
KEGG pathway oki03050
Organism: Oncorhynchus kisutch (coho salmon) (Eukaryotes > Animals > Fishes > other Teleostei)
The steps and any description are KEGG's general ones. This genome's genes are matched to them by orthology.
Class: Genetic Information Processing > Folding, sorting and degradation

The proteasome is a protein-destroying apparatus involved in many essential cellular functions, such as regulation of cell cycle, cell differentiation, signal transduction pathways, antigen processing for appropriate immune responses, stress signaling, inflammatory responses, and apoptosis. It is capable of degrading a variety of cellular proteins in a rapid and timely fashion and most substrate proteins are modified by ubiquitin before their degradation by the proteasome. The proteasome is a large protein complex consisting of a proteolytic core called the 20S particle and ancillary factors that regulate its activity in various ways. The most common form is the 26S proteasome containing one 20S core particle and two 19S regulatory particles that enable the proteasome to degrade ubiquitinated proteins by an ATP-dependent mechanism. Another form is the immunoproteasome containing two 11S regulatory particles, PA28 alpha and PA28 beta, which are induced by interferon gamma under the conditions of intensified immune response. Other regulatory particles include PA28 gamma and PA200. Although PA28 gamma also belongs to a family of activators of the 20S proteasome, it is localized within the nucleus and forms a homoheptamer. PA28 gamma has been implicated in the regulation of cell cycle progression and apoptosis. PA200 has been identified as a large nuclear protein that stimulates proteasomal hydrolysis of peptides.

Genes:
109865400: proteasome activator subunit 3 (PA28 gamma) [K06698]
109865405: 26S proteasome regulatory subunit N6 [K03036]
109865568: 26S proteasome regulatory subunit T6 [K03066]
109865700: 26S proteasome regulatory subunit N5 [K03035]
109865743: proteasome subunit beta type-3 [K02735; EC 3.4.25.1]
109866280: proteasome subunit alpha type-6 [K02730; EC 3.4.25.1]
109866355: 26S proteasome regulatory subunit T4 [K03064]
psma4 (109866941): proteasome subunit alpha type-4 [K02728; EC 3.4.25.1]
109867546: 26S proteasome regulatory subunit N8 [K03038]
109867819: proteasome subunit alpha type-1 [K02725; EC 3.4.25.1]
psmb7 (109868402): proteasome subunit beta type-7 isoform X2 [K02739; EC 3.4.25.1]
109869319: 26S proteasome regulatory subunit N13 [K06691]
109870031: proteasome activator subunit 4 [K06699]
109870083: 26S proteasome regulatory subunit N6 [K03036]
psme3 (109870306): proteasome activator subunit 3 (PA28 gamma) [K06698]
109870411: proteasome subunit beta type-1-B [K02732; EC 3.4.25.1]
109871666: proteasome subunit alpha type-7 [K02731; EC 3.4.25.1]
109873198: proteasome subunit alpha type-1-like [K02725; EC 3.4.25.1]
109873227: proteasome subunit beta type-6 [K02738; EC 3.4.25.1]
109874218: proteasome subunit beta type-6 [K02738; EC 3.4.25.1]
109875209: proteasome subunit alpha type-7-like isoform X1 [K02731; EC 3.4.25.1]
109875803: proteasome subunit beta type-4-like [K02736; EC 3.4.25.1]
109877163: 26S proteasome regulatory subunit N9 [K03039]
psmc2 (109877193): 26S proteasome regulatory subunit T1 [K03061]
109877383: proteasome subunit alpha type-4-like [K02728; EC 3.4.25.1]
109879921: 26S proteasome regulatory subunit N4 [K06693]
109880879: 26S proteasome regulatory subunit N10 [K03029]
psmd8 (109881141): 26S proteasome non-ATPase regulatory subunit 8 isoform X1 [K03031]
adrm1 (109881166): 26S proteasome regulatory subunit N13 [K06691]
109881980: proteasome subunit beta type-6 [K02738; EC 3.4.25.1]
109882257: 26S proteasome regulatory subunit T6 [K03066]
109882385: proteasome maturation protein [K11599]
109882581: proteasome subunit beta type-5-like [K02737; EC 3.4.25.1]
109882582: 20S proteasome subunit beta 11 [K11598; EC 3.4.25.1]
109882825: 26S proteasome regulatory subunit N1 [K03028]
109884237: proteasome subunit alpha type-2-like [K02726; EC 3.4.25.1]
109884242: proteasome subunit alpha type-2 [K02726; EC 3.4.25.1]
109884280: proteasome activator subunit 2 (PA28 beta) [K06697]
109885241: interferon gamma [K04687]
psmc3 (109885720): 26S proteasome regulatory subunit 6A isoform X1 [K03065]
109885975: interferon gamma [K04687]
109886365: 26S proteasome regulatory subunit N9 [K03039]
109887540: 26S proteasome regulatory subunit N8 [K03038]
psmd1 (109889025): 26S proteasome non-ATPase regulatory subunit 1 [K03032]
109889244: proteasome subunit beta type-3-like [K02735; EC 3.4.25.1]
109889459: 26S proteasome regulatory subunit N8 [K03038]
109889581: 26S proteasome regulatory subunit N5 [K03035]
109890595: 26S proteasome non-ATPase regulatory subunit 14 [K03030]
psmf1 (109890766): proteasome inhibitor PI31 subunit isoform X1 [K06700]
109891014: 26S proteasome regulatory subunit N7 [K03037]
psma5 (109891069): proteasome subunit alpha type-5 isoform X2 [K02729; EC 3.4.25.1]
109893156: 26S proteasome regulatory subunit N6 [K03036]
109893708: 26S proteasome regulatory subunit T4 [K03064]
psma3 (109894324): proteasome subunit alpha type-3 [K02727; EC 3.4.25.1]
109894373: 26S proteasome regulatory subunit T2 [K03062]
109894984: proteasome subunit alpha type-1-like [K02725; EC 3.4.25.1]
psmd7 (109895404): 26S proteasome regulatory subunit N8 [K03038]
109895516: 26S proteasome regulatory subunit T5 [K03065]
psmd9 (109895917): 26S proteasome non-ATPase regulatory subunit 9 [K06693]
109897030: 26S proteasome regulatory subunit N7 [K03037]
109897732: proteasome subunit alpha type-1 [K02725; EC 3.4.25.1]
109898006: proteasome subunit beta type-5-like [K02737; EC 3.4.25.1]
109898083: proteasome subunit alpha type-7-like [K02731; EC 3.4.25.1]
109898310: 26S proteasome regulatory subunit N3 [K03033]
109898315: 26S proteasome regulatory subunit N3 [K03033]
109898540: proteasome activator subunit 3 (PA28 gamma) [K06698]
109898553: proteasome activator subunit 3 (PA28 gamma) [K06698]
psme1 (109899350): proteasome activator complex subunit 1 isoform X1 [K06696]
psme2 (109899397): proteasome activator subunit 2 (PA28 beta) [K06697]
109900082: LOW QUALITY PROTEIN: proteasome subunit beta type-1-B [K02732; EC 3.4.25.1]
109900106: proteasome activator subunit 4 [K06699]
109900592: proteasome subunit alpha type-6-like [K02730; EC 3.4.25.1]
psmc6 (109900897): 26S proteasome regulatory subunit T4 [K03064]
psmc4 (109902110): 26S proteasome regulatory subunit T3 [K03063]
109902257: 26S proteasome regulatory subunit N2 [K03032]
109902699: proteasome subunit beta type-5-like [K02737; EC 3.4.25.1]
109902778: proteasome subunit alpha type-7 [K02731; EC 3.4.25.1]
psmb11b (109902999): 20S proteasome subunit beta 11 [K11598; EC 3.4.25.1]
109903378: 26S proteasome complex subunit SEM1-like [K10881]
109903426: proteasome subunit alpha type-2-like [K02726; EC 3.4.25.1]
psmb10 (109903588): proteasome subunit beta type-7 [K02739; EC 3.4.25.1]
psmb9a (109903605): proteasome subunit beta type-9 [K02741; EC 3.4.25.1]
psmb13a (109903606): proteasome subunit beta type-7 [K02739; EC 3.4.25.1]
psmb8a (109903607): proteasome subunit beta type-8 [K02740; EC 3.4.25.1]
109903608: proteasome subunit beta type-6-B like protein-like [K02738; EC 3.4.25.1]
109903688: proteasome subunit beta type-2-like [K02734; EC 3.4.25.1]
109903791: 26S proteasome regulatory subunit N10 [K03029]
psmc1 (109904197): 26S proteasome regulatory subunit 4 [K03062]
109904206: proteasome subunit alpha type-6-like isoform X1 [K02730; EC 3.4.25.1]
109904252: proteasome subunit alpha type-3 [K02727; EC 3.4.25.1]
109905540: proteasome subunit alpha type-6 [K02730; EC 3.4.25.1]
109905793: 26S proteasome regulatory subunit N10 [K03029]
109905851: 26S proteasome regulatory subunit N1 [K03028]
109906731: 26S proteasome non-ATPase regulatory subunit 14 [K03030]
109907166: proteasome subunit alpha type-2 [K02726; EC 3.4.25.1]
sem1 (109907213): 26S proteasome complex subunit SEM1 [K10881]
109907475: proteasome subunit beta type-4 isoform X1 [K02736; EC 3.4.25.1]
109907524: proteasome subunit beta type-9 [K02741; EC 3.4.25.1]
109907525: proteasome subunit beta type-7 [K02739; EC 3.4.25.1]
109907527: proteasome subunit beta type-6-B like protein isoform X1 [K02738; EC 3.4.25.1]
109907528: proteasome subunit beta type-8-like [K02740; EC 3.4.25.1]
109907595: proteasome subunit beta type-2 [K02734; EC 3.4.25.1]
109907779: proteasome subunit alpha type-7 [K02731; EC 3.4.25.1]
109908373: 26S proteasome regulatory subunit T2 [K03062]
109908994: proteasome subunit alpha type-6-like [K02730; EC 3.4.25.1]
109909389: 26S proteasome regulatory subunit T3 [K03063]
109909778: proteasome activator subunit 1 (PA28 alpha) [K06696]
109909940: proteasome maturation protein [K11599]
116359273: proteasome subunit alpha type-2-like [K02726; EC 3.4.25.1]
116360501: interferon gamma [K04687]
116364607: interferon gamma [K04687]
116364608: interferon gamma [K04687]
116365067: 26S proteasome regulatory subunit T1 [K03061]
116368898: 26S proteasome regulatory subunit T1 [K03061]
116376158: proteasome subunit beta type-1-B [K02732; EC 3.4.25.1]

Related pathways:
Ubiquitin mediated proteolysis
